Organism: Acer truncatum
Source: MapMan bin assignment (PLAZA 5.0)

Genes assigned to this bin (2):
- Atru.chr11.834
- Atru.chr5.1147

MapMan bin: RNA processing > pre-mRNA splicing > U1/U2/U4/U5-associated Sm accessory ribonucleoprotein complex > component Sm-D2
Identifier: 16.2.2.3
Parent bin: RNA processing > pre-mRNA splicing > U1/U2/U4/U5-associated Sm accessory ribonucleoprotein complex
